Coenzyme metabolism > iron-sulfur cluster assembly machinery > mitochondrial ISC system > transfer phase > chaperone (HSCA)
Solanum tuberosum, MapMan bin assignment (PLAZA 5.0)

Identifier: 7.11.2.2.5
Parent bin: Coenzyme metabolism > iron-sulfur cluster assembly machinery > mitochondrial ISC system > transfer phase

Genes assigned to this bin (2):
- LOC102582209 (heat shock 70 kDa protein, mitochondrial)
- LOC102606158 (heat shock 70 kDa protein, mitochondrial-like)
